Cell cycle organisation > organellar DNA replication > genome stability maintenance > RecA-activity effector (RadA)
Amborella trichopoda, MapMan bin assignment (PLAZA 5.0)

Identifier: 13.5.8.4
Parent bin: Cell cycle organisation > organellar DNA replication > genome stability maintenance

Genes assigned to this bin (1):
- ATR0705G162
